Glycolysis in Candidatus Providencia siddallii

Class: Carbohydrate degradation. Proteins placed by automatic annotation (unreviewed entries).

Sub-pathway: D-glyceraldehyde 3-phosphate and glycerone phosphate from D-glucose
Step 2 of 4: glucose-6-phosphate isomerase (EC 5.3.1.9). Genes: pgi (SOFFGTOCOR_0634, A0A0M6WAU8)
  alpha-D-glucose 6-phosphate = beta-D-fructose 6-phosphate [RHEA:11816]
Step 4 of 4: fructose-bisphosphate aldolase (EC 4.1.2.13). Genes: fbaA (SOFFGTOCOR_0105, A0A0M6W870)
  beta-D-fructose 1,6-bisphosphate = D-glyceraldehyde 3-phosphate + dihydroxyacetone phosphate [RHEA:14729]

Sub-pathway: D-glyceraldehyde 3-phosphate from glycerone phosphate
Step 1 of 1: triose-phosphate isomerase (EC 5.3.1.1). Genes: tpiA (SOFFGTOCOR_0053, A0A0M6W6L3)
  D-glyceraldehyde 3-phosphate = dihydroxyacetone phosphate [RHEA:18585]

Sub-pathway: pyruvate from D-glyceraldehyde 3-phosphate
Step 2 of 5: phosphoglycerate kinase (EC 2.7.2.3). Genes: pgk (SOFFGTOCOR_0104, A0A0M6W819)
  (2R)-3-phosphoglycerate + ATP = (2R)-3-phospho-glyceroyl phosphate + ADP [RHEA:14801]
Step 3 of 5: phosphoglycerate mutase (2,3-diphosphoglycerate-dependent) (EC 5.4.2.11); phosphoglycerate mutase (2,3-diphosphoglycerate-independent) (EC 5.4.2.12). Genes: gpmA (SOFFGTOCOR_0557, A0A0M6W860)
  (2R)-2-phosphoglycerate = (2R)-3-phosphoglycerate [RHEA:15901]
Step 4 of 5: phosphopyruvate hydratase (EC 4.2.1.11). Genes: eno (SOFFGTOCOR_0529, A0A0M6W970)
  (2R)-2-phosphoglycerate = phosphoenolpyruvate + H2O [RHEA:10164]
Step 5 of 5: pyruvate kinase (EC 2.7.1.40). Genes: pykA (SOFFGTOCOR_0236, A0A0M6W7C3)
  pyruvate + ATP = phosphoenolpyruvate + ADP + H(+) [RHEA:18157]
